UDP-N-acetyl-alpha-D-glucosamine biosynthesis in Micromonospora taraxaci

Class: Nucleotide-sugar biosynthesis. Proteins placed by automatic annotation (unreviewed entries).

Sub-pathway: UDP-N-acetyl-alpha-D-glucosamine from N-acetyl-alpha-D-glucosamine 1-phosphate
Step 1 of 1: UDP-N-acetylglucosamine diphosphorylase (EC 2.7.7.23); glucosamine-1-phosphate N-acetyltransferase (EC 2.3.1.157). Genes: glmU (FHU34_12449, A0A561VEF8)
  N-acetyl-alpha-D-glucosamine 1-phosphate + UTP + H(+) = UDP-N-acetyl-alpha-D-glucosamine + diphosphate [RHEA:13509]
  alpha-D-glucosamine 1-phosphate + acetyl-CoA = N-acetyl-alpha-D-glucosamine 1-phosphate + CoA + H(+) [RHEA:13725]
